Organism: Solanum lycopersicum
Source: MapMan bin assignment (PLAZA 5.0)

Genes assigned to this bin (2):
- Solyc03g093250.2
- Solyc03g093260.3

MapMan bin: Cell cycle organisation > mitosis and meiosis > chromatin condensation > condensin I/II complex > component CAP-E2/SMC2
Identifier: 13.3.1.1.2
Parent bin: Cell cycle organisation > mitosis and meiosis > chromatin condensation > condensin I/II complex
